# Glutathione metabolism - Pseudomonas rhizophila
KEGG pathway prhz00480
Organism: Pseudomonas rhizophila (Prokaryotes > Bacteria > other Gammaproteobacteria > Pseudomonas)
The steps and any description are KEGG's general ones. This genome's genes are matched to them by orthology.
Class: Metabolism > Metabolism of other amino acids

## Glutathione biosynthesis, glutamate => glutathione (module M00118, complete in this genome)
(1) L-Glutamate => gamma-L-Glutamyl-L-cysteine. ATP + L-Glutamate + L-Cysteine <=> ADP + Orthophosphate + gamma-L-Glutamyl-L-cysteine (R00894, EC 6.3.2.2). Catalysed by glutamate---cysteine ligase: CRX69_25290; glutamate---cysteine ligase / carboxylate-amine ligase: CRX69_17475.
(2) gamma-L-Glutamyl-L-cysteine => Glutathione. ATP + gamma-L-Glutamyl-L-cysteine + Glycine <=> ADP + Orthophosphate + Glutathione (R00497, EC 6.3.2.3). Catalysed by glutathione synthase: CRX69_01160.

## Further reactions
5-Oxoproline => L-Glutamate. ATP + 5-Oxoproline + 2 H2O <=> ADP + Orthophosphate + L-Glutamate (R00251, EC 3.5.2.9). Catalysed by 5-oxoprolinase (ATP-hydrolysing) subunit A: CRX69_23400.
NADPH + Glutathione disulfide => NADP+ + Glutathione. 2 Glutathione + NADP+ <=> Glutathione disulfide + NADPH + H+ (R00115, EC 1.8.1.7). Catalysed by glutathione reductase (NADPH): CRX69_20360.
Glutathione => Glutathione disulfide. Hydrogen peroxide + 2 Glutathione <=> Glutathione disulfide + 2 H2O (R00274, EC 1.11.1.9). Catalysed by glutathione peroxidase: CRX69_06325, CRX69_08565, CRX69_13365.
Glutathione => Cys-Gly + L-Glutamate. Glutathione + H2O <=> Cys-Gly + L-Glutamate (R00494, EC 3.4.19.13). Catalysed by gamma-glutamyltranspeptidase / glutathione hydrolase: CRX69_21410, ggt (CRX69_22620).
Cys-Gly => Glycine + L-Cysteine. Cys-Gly + H2O <=> L-Cysteine + Glycine (R00899, EC 3.4.11.1, 3.4.11.2). Catalysed by leucyl aminopeptidase: CRX69_09365; aminopeptidase N: pepN (CRX69_16200).
Glutathione + L-Amino acid => (5-L-Glutamyl)-L-amino acid + Cys-Gly. Glutathione + L-Amino acid <=> Cys-Gly + (5-L-Glutamyl)-L-amino acid (R01262, EC 2.3.2.2). Catalysed by gamma-glutamyltranspeptidase / glutathione hydrolase: CRX69_21410, ggt.
RX + Glutathione => R-S-Glutathione. RX + Glutathione <=> Halide + R-S-Glutathione (R03522, EC 2.5.1.18). Catalysed by glutathione S-transferase: CRX69_26180, CRX69_00440, CRX69_09850, CRX69_10840, CRX69_11075, CRX69_16270.
R-S-Glutathione => R-S-Cysteinylglycine + L-Glutamate. R-S-Glutathione + H2O <=> R-S-Cysteinylglycine + L-Glutamate (R03916, EC 2.3.2.2). Catalysed by gamma-glutamyltranspeptidase / glutathione hydrolase: CRX69_21410, ggt.
R-S-Cysteinylglycine => S-Substituted L-cysteine + Glycine. R-S-Cysteinylglycine + H2O <=> S-Substituted L-cysteine + Glycine (R04951, EC 3.4.11.1, 3.4.11.2). Catalysed by leucyl aminopeptidase: CRX69_09365; aminopeptidase N: pepN.
Glutathione <=> Cys-Gly + 5-Oxoproline (R11861, EC 4.3.2.7). Catalysed by glutathione-specific gamma-glutamylcyclotransferase: CRX69_00625.
NADP+ => NADPH. Isocitrate + NADP+ <=> 2-Oxoglutarate + CO2 + NADPH + H+ (R00267, EC 1.1.1.42). Catalysed by isocitrate dehydrogenase: CRX69_15340, CRX69_15345.
NADP+ => NADPH. 6-Phospho-D-gluconate + NADP+ <=> D-Ribulose 5-phosphate + CO2 + NADPH + H+ (R01528, EC 1.1.1.44). Catalysed by 6-phosphogluconate dehydrogenase: gnd (CRX69_17970).
NADP+ => NADPH. 6-Phospho-D-gluconate + NADP+ <=> 6-Phospho-2-dehydro-D-gluconate + NADPH + H+ (R02034, EC 1.1.1.43). Catalysed by phosphogluconate 2-dehydrogenase: CRX69_16325.
NADP+ => NADPH. beta-D-Glucose 6-phosphate + NADP+ <=> D-Glucono-1,5-lactone 6-phosphate + NADPH + H+ (R02736, EC 1.1.1.363, 1.1.1.49). Catalysed by glucose-6-phosphate 1-dehydrogenase: zwf (CRX69_04620), CRX69_17965.
L-Ornithine => Putrescine. L-Ornithine <=> Putrescine + CO2 (R00670, EC 4.1.1.17). Catalysed by ornithine decarboxylase: CRX69_08205.
Putrescine => Spermidine. S-Adenosylmethioninamine + Putrescine <=> 5'-Methylthioadenosine + Spermidine (R01920, EC 2.5.1.16). Catalysed by spermidine synthase: CRX69_12805.
Cadaverine => Aminopropylcadaverine. S-Adenosylmethioninamine + Cadaverine <=> 5'-Methylthioadenosine + Aminopropylcadaverine (R08359, EC 2.5.1.16). Catalysed by spermidine synthase: CRX69_12805.

## Modules complete in this genome
Glutathione biosynthesis, glutamate => glutathione (M00118)
